EMBL GEMs Kordia zhangzhouensis MCCC 1A00726: Purine metabolism
Organism: Kordia zhangzhouensis MCCC 1A00726
3 reactions and 2 genes.
The model file names no subsystems; reactions are grouped by the subsystem or pathway that their identifiers have in BiGG, VMH, KEGG or MetaCyc, so a group may be only a fragment of its pathway.

- Allantoin [extracellular space] + H+ [extracellular space] <=> Allantoin [cytosol] + H+ [cytosol]. Allantoin transport in via proton symport, no gene assigned.
- ATP + Deoxyadenosine => ADP + DAMP + H+ in the cytosol. Deoxyadenosine kinase (EC 2.7.1.76), encoded by WP_046743794.1.
- ATP + Deoxyguanosine => ADP + DGMP + H+ in the cytosol. Deoxyguanosine kinase (EC 2.7.1.113, 2.7.1.145, 2.7.1.74), encoded by WP_046744154.1.

Genes: WP_046743794.1, WP_046744154.1